Protein lipoylation via endogenous pathway in Bagarius yarrelli

Class: Protein modification. Proteins placed by automatic annotation (unreviewed entries).

Sub-pathway: protein N(6)-(lipoyl)lysine from octanoyl-[acyl-carrier-protein]
Step 1 of 2: lipoyl(octanoyl) transferase (EC 2.3.1.181). Genes: Baya_9060 (A0A556U7A6)
  octanoyl-[ACP] + L-lysyl-[protein] = N(6)-octanoyl-L-lysyl-[protein] + holo-[ACP] + H(+) [RHEA:17665]
Step 2 of 2: lipoyl synthase (EC 2.8.1.8). Genes: LIAS (Baya_10609, A0A556UFZ3)
  [[Fe-S] cluster scaffold protein carrying a second [4Fe-4S](2+) cluster] + N(6)-octanoyl-L-lysyl-[protein] + 2 oxidized [2Fe-2S]-[ferredoxin] + 2 S-adenosyl-L-methionine + 4 H(+) = [[Fe-S] cluster scaffold protein] + N(6)-[(R)-dihydrolipoyl]-L-lysyl-[protein] + 4 Fe(3+) + 2 hydrogen sulfide + 2 5'-deoxyadenosine + 2 L-methionine + 2 reduced [2Fe-2S]-[ferredoxin] [RHEA:16585]
